Alpha-ribazole biosynthesis in Romboutsia ilealis

Class: Nucleoside biosynthesis. Proteins placed by automatic annotation (unreviewed entries).

Sub-pathway: alpha-ribazole from 5,6-dimethylbenzimidazole
Step 1 of 2: nicotinate-nucleotide--dimethylbenzimidazole phosphoribosyltransferase (EC 2.4.2.21). Genes: cobT (CRIB_2266, A0A1V1I3S1)
  5,6-dimethylbenzimidazole + nicotinate beta-D-ribonucleotide = alpha-ribazole 5'-phosphate + nicotinate + H(+) [RHEA:11196]
